Cytoskeleton organisation > microfilament network > actin polymerisation
Triticum aestivum, MapMan bin assignment (PLAZA 5.0)

Identifier: 20.2.2
Parent bin: Cytoskeleton organisation > microfilament network
Child terms with annotated genes: Cytoskeleton organisation > microfilament network > actin polymerisation > Arp2/3 actin polymerization initiation complex (28); Cytoskeleton organisation > microfilament network > actin polymerisation > SCAR/WAVE ARP2/3-activating complex (37); Cytoskeleton organisation > microfilament network > actin polymerisation > profilin actin nucleation protein (10); Cytoskeleton organisation > microfilament network > actin polymerisation > fimbrin actin-crosslinking factor (15); Cytoskeleton organisation > microfilament network > actin polymerisation > villin actin-crosslinking factor (17); Cytoskeleton organisation > microfilament network > actin polymerisation > formin actin filament elongation factor activities (46); Cytoskeleton organisation > microfilament network > actin polymerisation > actin capping protein heterodimer (6); Cytoskeleton organisation > microfilament network > actin polymerisation > actin-depolymerizing factor (ADF) (25)

Cytoskeleton organisation > microfilament network > actin polymerisation > Arp2/3 actin polymerization initiation complex (28):
LOC123043689, LOC123046136, LOC123051557, LOC123054019, LOC123061625, LOC123062644, LOC123067439, LOC123070246, LOC123071467, LOC123078693, LOC123079803, LOC123087612, LOC123114322, LOC123127605, LOC123137346, LOC123139870, LOC123144706, LOC123146172, LOC123147474, LOC123162128, LOC123163845, LOC123165209, LOC123175219, LOC123187482, LOC123189905,
TraesCS7A03G1263800, TraesCS7B03G1180800, TraesCS7D03G1205000

Cytoskeleton organisation > microfilament network > actin polymerisation > SCAR/WAVE ARP2/3-activating complex (37):
- LOC123052334 (protein BRICK1)
- LOC123113948 (SCAR-like protein 1)
- LOC123061526 (probable protein ABIL1)
- LOC123074778 (probable protein ABIL5)
- LOC123158596 (probable protein NAP1)
- LOC123062123 (probable protein ABIL5)
- TraesCS2D03G0176100
- LOC123168185 (probable protein NAP1)
- LOC123069848 (probable protein ABIL4)
- LOC123184640 (scar-like domain-containing protein WAVE 5)
- LOC123098751 (protein PIR)
- LOC123093472 (protein PIR)
- LOC123147743 (putative protein ABIL2)
- LOC123183294 (probable protein ABIL4)
- LOC123188183 (protein BRICK1)
- LOC123156098 (putative protein ABIL2)
- LOC123070846 (probable protein ABIL5)
- LOC123077912 (probable protein ABIL3)
- LOC123070168 (probable protein ABIL1)
- LOC123078603 (probable protein ABIL1)
- LOC123188549 (putative protein ABIL2)
- LOC123148626 (probable protein ABIL4)
- LOC123105628 (SCAR-like protein 1)
- LOC123123447 (SCAR-like protein 1)
- LOC123164437 (putative protein ABIL2)
- LOC123077769 (SCAR-like protein 2)
- LOC123097729 (SCAR-like protein 1)
- LOC123060629 (SCAR-like protein 2)
- LOC123043563 (protein SCAR3)
- LOC123044474 (protein BRICK1)
- LOC123069255 (SCAR-like protein 2)
- LOC123069421 (probable protein ABIL3)
- LOC123107031 (putative protein ABIL2)
- LOC123152294 (probable protein NAP1)
- LOC123085622 (SCAR-like protein 1)
- LOC123164194 (putative protein ABIL2)
- LOC123060840 (probable protein ABIL3)

Cytoskeleton organisation > microfilament network > actin polymerisation > profilin actin nucleation protein (10):
TraesCS7D03G0231700, LOC123065618, LOC543315, TraesCS3D03G0642300, LOC123096487, LOC123060379, LOC123058522, LOC123077435, LOC123068918, TraesCS1A03G0846500

Cytoskeleton organisation > microfilament network > actin polymerisation > fimbrin actin-crosslinking factor (15):
LOC123061222, LOC123069768, LOC123078298, LOC123127502, LOC123130622, LOC123134137, LOC123137150, LOC123138025, LOC123141475, LOC123141484, LOC123145312, LOC123151058, LOC123159733, LOC123167069, LOC543247

Cytoskeleton organisation > microfilament network > actin polymerisation > villin actin-crosslinking factor (17):
LOC123159786 LOC123097414 LOC123191485 LOC123080954 LOC123046533 LOC123072793 LOC123072515 LOC123165862 LOC123190268 LOC123180541 LOC123113018 LOC123091945 LOC123080735 LOC123063635 LOC123154779 LOC123054391 LOC123086053

Cytoskeleton organisation > microfilament network > actin polymerisation > formin actin filament elongation factor activities (46):
- LOC123043282 (formin-like protein 18)
- LOC123044364 (formin-like protein 13)
- LOC123044611 (formin-like protein 11)
- LOC123045676 (formin-like protein 2)
- LOC123052207 (formin-like protein 5)
- LOC123052486 (formin-like protein 11)
- LOC123053552 (formin-like protein 2)
- LOC123062021 (formin-like protein 4)
- LOC123062863 (formin-like protein 1)
- LOC123071709 (formin-like protein 1)
- LOC123080055 (formin-like protein 1)
- LOC123084998 (formin-like protein 8)
- LOC123093067 (formin-like protein 8)
- LOC123098351 (formin-like protein 8)
- LOC123104432 (formin-like protein 15)
- LOC123105956 (formin-like protein 14)
- LOC123110471 (formin-like protein 6)
- LOC123112732 (formin-like protein 15)
- LOC123122207 (formin-like protein 15)
- LOC123128421 (formin-like protein 16)
- LOC123132368 (formin-like protein 10)
- LOC123136424 (formin-like protein 10)
- LOC123138289 (formin-like protein 16)
- LOC123139396 (formin-like protein 4)
- LOC123143933 (formin-like protein 10)
- LOC123145071 (formin-like protein 14)
- LOC123145543 (formin-like protein 16)
- LOC123179813 (formin-like protein 14)
- LOC123180317 (formin-like protein 6)
- LOC123182566 (formin-like protein 4)
- LOC123188069 (formin-like protein 5)
- LOC123188164 (formin-like protein 13)
- LOC123188367 (formin-like protein 11)
- LOC123189446 (formin-like protein 2)
- LOC123190114 (formin-like protein 6)
- LOC123191366 (formin-like protein 11)
- TraesCS1A03G0029700
- TraesCS2A03G0939300
- TraesCS2B03G0506200
- TraesCS2B03G1034000
- TraesCS2D03G0078600
- TraesCS2D03G0880400
- TraesCS5A03G0192100
- TraesCS5D03G0215200
- TraesCS6B03G1101200
- TraesCS6D03G0786800

Cytoskeleton organisation > microfilament network > actin polymerisation > actin capping protein heterodimer (6):
LOC123043744, LOC123051606, LOC123086009, LOC123092173, LOC123097382, LOC123187541

Cytoskeleton organisation > microfilament network > actin polymerisation > actin-depolymerizing factor (ADF) (25):
LOC123041207, LOC123046375, LOC123049200, LOC123085193, LOC123091391, LOC123092796, LOC123098092, LOC123105253, LOC123105662, LOC123105663, LOC123113980, LOC123113983, LOC123123483, LOC123123487, LOC123123490, LOC123124068, LOC123127927, LOC123145018, LOC123185208, LOC543245, TraesCS1D03G0478400, TraesCS2A03G0985300, TraesCS2D03G0923700, TraesCS5D03G0934700, TraesCS6B03G0804700
